Organism: Carica papaya
Source: MapMan bin assignment (PLAZA 5.0)

Genes assigned to this bin (1):
- Cpa.g.sc1.137

MapMan bin: RNA processing > pre-mRNA splicing > spliceosome assembly and disassembly > RNA helicase activities > RNA helicase (Prp22)
Identifier: 16.2.7.1.7
Parent bin: RNA processing > pre-mRNA splicing > spliceosome assembly and disassembly > RNA helicase activities
